A KEGG organism pathway
Organism: Panthera tigris altaica (Amur tiger) (Eukaryotes > Animals > Mammals > Carnivora)
The steps and any description are KEGG's general ones. This genome's genes are matched to them by orthology.

Genes:
DCTN1 (102961867): dynactin subunit 1 [K04648]
ACTB (102971401): actin beta [K05692]
ACTG1 (102971629): actin gamma 1 [K05692]
MYL1 (102967324): myosin light chain 1 [K05738]
TNNC1 (102959206): troponin C1, slow skeletal and cardiac type [K05865]
TUBA8 (102950928): tubulin alpha 8 [K07374]
102951399: tubulin alpha-8 chain [K07374]
102953141: tubulin alpha-1A chain [K07374]
TUBA1C (102953725): tubulin alpha-1C chain [K07374]
102954023: tubulin alpha-1A chain-like [K07374]
TUBA4A (102962068): tubulin alpha 4a [K07374]
TUBAL3 (102969257): tubulin alpha like 3 [K07374]
TUBB6 (102949211): tubulin beta 6 class V [K07375]
102955872: tubulin beta chain-like [K07375]
102963137: tubulin beta-2B chain-like [K07375]
TUBB (102963307): tubulin beta class I [K07375]
102963413: tubulin beta-2B chain-like [K07375]
TUBB4A (102969214): tubulin beta 4A class IVa [K07375]
102971239: uncharacterized LOC102971239 [K07375]
TUBB4B (102971736): tubulin beta 4B class IVb [K07375]
MYO3A (102955892): myosin IIIA [K08834; EC 2.7.11.1]
MYO3B (102965444): myosin IIIB [K08834; EC 2.7.11.1]
102950759: tropomyosin alpha-3 chain-like [K09290]
TPM3 (102952176): tropomyosin 3 [K09290]
MYL2 (102954811): myosin light chain 2 [K10351]
MYH10 (102955248): myosin heavy chain 10 [K10352]
MYH9 (102964214): myosin heavy chain 9 [K10352]
MYH11 (102969378): myosin heavy chain 11 [K10352]
MYH14 (102972119): myosin heavy chain 14 [K10352]
MYO1A (102949699): myosin IA [K10356]
MYO1B (102954902): myosin IB [K10356]
MYO1E (102956286): myosin IE [K10356]
MYO1H (102962577): myosin IH [K10356]
MYO1G (102963417): myosin IG [K10356]
MYO1D (102968725): myosin ID [K10356]
MYO1C (102971263): myosin IC [K10356]
MYO1F (102971426): myosin IF [K10356]
MYO5C (102955237): myosin VC [K10357]
MYO5A (102955519): myosin VA [K10357]
MYO5B (102967215): myosin VB [K10357]
MYO6 (102957133): myosin VI [K10358]
MYO7A (102963358): myosin VIIA [K10359]
MYO9A (102957216): myosin IXA [K10360]
MYO9B (102962258): myosin IXB [K10360]
102963224: unconventional myosin-XV-like [K10361]
MYO15A (102966825): myosin XVA [K10361]
MYO18B (102956090): myosin XVIIIB [K10362]
MYO18A (102958224): myosin XVIIIA [K10362]
CAPZA1 (102961466): capping actin protein of muscle Z-line alpha subunit 1 [K10364]
CAPZA3 (102968501): capping actin protein of muscle Z-line alpha subunit 3 [K10364]
CAPZA2 (102968594): capping actin protein of muscle Z-line alpha subunit 2 [K10364]
CAPZB (102958932): capping actin protein of muscle Z-line beta subunit [K10365]
TNNI1 (102969577): troponin I1, slow skeletal type [K10371]
TNNT1 (102961587): troponin T1, slow skeletal type [K10372]
TPM2 (102952315): tropomyosin 2 (beta) [K10374]
TPM4 (102959126): tropomyosin 4 [K10375]
TUBG1 (102960456): tubulin gamma 1 [K10389]
TUBG2 (102960741): tubulin gamma-2 chain [K10389]
TUBD1 (102960075): tubulin delta 1 [K10390]
TUBE1 (102955302): tubulin epsilon 1 [K10391]
KIF1C (102949233): kinesin family member 1C [K10392]
KIF1A (102961017): kinesin family member 1A [K10392]
KIF1B (102964508): kinesin family member 1B [K10392]
KIF2A (102960515): kinesin family member 2A [K10393]
KIF2C (102961176): kinesin family member 2C [K10393]
KIF24 (102968631): kinesin family member 24 [K10393]
KIF2B (102970053): kinesin family member 2B [K10393]
KIF3A (102962657): kinesin family member 3A [K10394]
KIF4A (102968548): kinesin family member 4A [K10395]
KIF5B (102965837): kinesin family member 5B [K10396; EC 5.6.1.3]
KIF5A (102967932): kinesin family member 5A [K10396; EC 5.6.1.3]
KIF5C (102971278): kinesin family member 5C [K10396; EC 5.6.1.3]
KIF6 (102956380): kinesin family member 6 [K10397]
KIF9 (102956494): kinesin family member 9 [K10397]
KIF11 (102954445): kinesin family member 11 [K10398]
KIF12 (102955071): kinesin family member 12 [K10399]
KIF15 (102951291): kinesin family member 15 [K10400]
KIF18A (102959009): kinesin family member 18A [K10401]
KIF20A (102967381): kinesin family member 20A [K10402]
KIF20B (102968555): kinesin family member 20B [K10402]
KIF22 (102960475): kinesin family member 22 [K10403]
KIF26B (102968532): kinesin family member 26B [K10404]
KIFC1 (102968216): kinesin family member C1 [K10405; EC 5.6.1.4]
KIFC2 (102950212): kinesin family member C2 [K10406]
KIFC3 (102962849): kinesin family member C3 [K10406]
KLC4 (102962356): kinesin light chain 4 [K10407]
KLC2 (102966188): kinesin light chain 2 [K10407]
KLC1 (102970489): kinesin light chain 1 [K10407]
KLC3 (102971570): kinesin light chain 3 [K10407]
DNAH14 (102948694): dynein axonemal heavy chain 14 [K10408]
DNAH17 (102951701): dynein axonemal heavy chain 17 [K10408]
DNAH6 (102952359): dynein axonemal heavy chain 6 [K10408]
DNAH12 (102955622): dynein axonemal heavy chain 12 [K10408]
DNAH8 (102957404): dynein axonemal heavy chain 8 [K10408]
DNAH7 (102957547): dynein axonemal heavy chain 7 [K10408]
DNAH11 (102961132): dynein axonemal heavy chain 11 [K10408]
DNAH2 (102961707): dynein axonemal heavy chain 2 [K10408]
DNAH3 (102965308): dynein axonemal heavy chain 3 [K10408]
DNAH10 (102966343): dynein axonemal heavy chain 10 [K10408]
DNAH9 (102966530): dynein heavy chain 9, axonemal [K10408]
DNAH1 (102967589): dynein axonemal heavy chain 1 [K10408]
DNAH5 (102971932): dynein axonemal heavy chain 5 [K10408]
107181096: dynein heavy chain 9, axonemal-like [K10408]
DNAI1 (102966898): dynein axonemal intermediate chain 1 [K10409]
DNALI1 (102962283): dynein axonemal light intermediate chain 1 [K10410]
DNAL1 (102963723): dynein axonemal light chain 1 [K10411]
DNAL4 (102970981): dynein axonemal light chain 4 [K10412]
DYNC1H1 (102967845): dynein cytoplasmic 1 heavy chain 1 [K10413]
DYNC2H1 (102950535): dynein cytoplasmic 2 heavy chain 1 [K10414]
DYNC1I2 (102962682): dynein cytoplasmic 1 intermediate chain 2 [K10415]
DYNC1I1 (102965078): dynein cytoplasmic 1 intermediate chain 1 [K10415]
DYNC1LI1 (102960387): dynein cytoplasmic 1 light intermediate chain 1 [K10416]
DYNC1LI2 (102966864): dynein cytoplasmic 1 light intermediate chain 2 [K10416]
DYNC2LI1 (102952337): dynein cytoplasmic 2 light intermediate chain 1 [K10417]
DYNLL2 (102951286): dynein light chain LC8-type 2 [K10418]
DYNLL1 (102954979): dynein light chain LC8-type 1 [K10418]
DYNLRB1 (102964177): dynein light chain roadblock-type 1 [K10419]
DYNLRB2 (102967886): dynein light chain roadblock-type 2 [K10419]
DYNLT1 (102949182): dynein light chain Tctex-type 1 [K10420]
DYNLT3 (102951205): dynein light chain Tctex-type 3 [K10420]
DCTN2 (102952303): dynactin subunit 2 [K10424]
DCTN3 (102964777): dynactin subunit 3 [K10425]
DCTN4 (102956992): dynactin subunit 4 [K10426]
DCTN5 (102957792): dynactin subunit 5 [K10427]
DCTN6 (102966889): dynactin subunit 6 [K10428]
DNAI2 (102960283): dynein axonemal intermediate chain 2 [K11143]
CENPE (102961200): centromere protein E [K11498]
TNNC2 (102967755): troponin C2, fast skeletal type [K12042]
TNNI3 (102964327): troponin I3, cardiac type [K12044]
TNNT2 (102950688): troponin T2, cardiac type [K12045]
ACTA2 (102950751): actin, alpha 2, smooth muscle, aorta [K12313]
ACTC1 (102958158): actin, alpha, cardiac muscle 1 [K12314]
ACTG2 (102959582): actin, gamma 2, smooth muscle, enteric [K12315]
MYO10 (102949055): myosin X [K12559]
MYL3 (102953715): myosin light chain 3 [K12749]
MYL4 (102969488): myosin light chain 4 [K12750]
MYL6B (102963650): myosin light chain 6B [K12751]
MYL6 (102964235): myosin light chain 6 [K12751]
MYL5 (102958022): myosin light chain 5 [K12753]
MYL7 (102965729): myosin light chain 7 [K12754]
MYL9 (102964789): myosin light chain 9 [K12755]
MYL10 (102969892): myosin light chain 10 [K12756]
MYL12B (102971233): myosin regulatory light chain 12B [K12757]
102971525: myosin regulatory light polypeptide 9 [K12757]
MYLPF (102950335): myosin light chain, phosphorylatable, fast skeletal muscle [K12758]
STARD9 (102965492): StAR related lipid transfer domain containing 9 [K16491]
HOOK3 (102957869): hook microtubule tethering protein 3 [K16536]
ACTR1A (102964800): ARP1 actin-related protein 1 homolog A, centractin alpha [K16575]
ACTR1B (102966337): ARP1 actin-related protein 1 homolog B, centractin beta [K16575]
ACTR10 (102958427): actin-related protein 10 homolog [K16576]
BICDL1 (102958219): BICD family like cargo adaptor 1 [K16756]
BICDL2 (107181239): BICD family like cargo adaptor 2 [K16756]
KIF23 (102953110): kinesin family member 23 [K17387]
MYO16 (102966498): myosin XVI [K17481]
MYH7 (102955104): myosin-7 [K17751]
KIF13A (102956111): kinesin family member 13A [K17914]
KIF13B (102966137): kinesin family member 13B [K17914]
KIF14 (102967415): kinesin family member 14 [K17915]
KIF16B (102954001): kinesin family member 16B [K17916]
KIF7 (102963170): kinesin family member 7 [K18806]
KIF3B (102954876): kinesin family member 3B [K20196]
KIF3C (102967240): kinesin family member 3C [K20197]
KIF17 (102955806): kinesin family member 17 [K20198]
MYO7B (102965547): myosin VIIB [K21868]
KIF21B (102949504): kinesin family member 21B [K24185]
KIF21A (102962562): kinesin family member 21A [K24185]
KIF27 (102951511): kinesin family member 27 [K24186]
MYH15 (102964702): myosin heavy chain 15 [K24220]
MYH7B (102965239): myosin heavy chain 7B [K24220]
MYH3 (102966943): myosin-3 [K24220]
MYH13 (102967227): myosin-13 [K24220]
MYH8 (102967510): myosin-8 [K24220]
MYH4 (102967793): myosin heavy chain 4 [K24220]
MYH1 (102968281): myosin-1 [K24220]
MYH2 (102968581): myosin-2 [K24220]
WDR63 (102967201): WD repeat domain 63 [K24722]
WDR78 (102956112): WD repeat domain 78 [K24723]
KIFAP3 (102966801): kinesin-associated protein 3 [K25388]
TCTEX1D4 (102960315): Tctex1 domain containing 4 [K25420]
TCTEX1D1 (102956694): Tctex1 domain containing 1 [K25421]
MYO19 (102952774): myosin XIX [K25838]
KIF18B (102954129): kinesin family member 18B [K26156]
KIF19 (102957818): kinesin family member 19 [K26157]
102962779: kinesin-like protein KIF19 [K26157]

The pathway described above: Motor proteins - Panthera tigris altaica (Amur tiger)
KEGG pathway ptg04814
Class: Cellular Processes > Cell motility
